Organism: Pontibacillus litoralis JSM 072002. Proteins placed by automatic annotation (unreviewed entries).

Sub-pathway: L-threonine from L-aspartate
Step 1 of 5: aspartate kinase (EC 2.7.2.4). Genes: N784_06930 (A0A0A5G5I8), N784_00300 (A0A0A5HYZ0)
  L-aspartate + ATP = 4-phospho-L-aspartate + ADP [RHEA:23776]
Step 2 of 5: aspartate-semialdehyde dehydrogenase (EC 1.2.1.11). Genes: asd (N784_06935, A0A0A5HXQ1)
  L-aspartate 4-semialdehyde + phosphate + NADP(+) = 4-phospho-L-aspartate + NADPH + H(+) [RHEA:24284]
Step 3 of 5: homoserine dehydrogenase (EC 1.1.1.3). Genes: N784_03665 (A0A0A5G0R6), N784_03025 (A0A0A5G6P7)
  L-homoserine + NADP(+) = L-aspartate 4-semialdehyde + NADPH + H(+) [RHEA:15761]
Step 4 of 5: homoserine kinase (EC 2.7.1.39). Genes: thrB (N784_03675, A0A0A5G6A5)
  L-homoserine + ATP = O-phospho-L-homoserine + ADP + H(+) [RHEA:13985]
Step 5 of 5: threonine synthase (EC 4.2.3.1). Genes: N784_03670 (A0A0A5HST4)
  O-phospho-L-homoserine + H2O = L-threonine + phosphate [RHEA:10840]

Pathway: L-threonine biosynthesis (amino-acid biosynthesis) in Pontibacillus litoralis JSM 072002.
